Glycogen biosynthesis in Fukomys damarensis

Class: Glycan biosynthesis. Proteins placed by automatic annotation (unreviewed entries).

Member: glycogen(starch) synthase (EC 2.4.1.11). Genes: H920_12385 (A0A091D700), H920_02023 (A0A091DWQ6)
  [(1->4)-alpha-D-glucosyl](n) + UDP-alpha-D-glucose = [(1->4)-alpha-D-glucosyl](n+1) + UDP + H(+) [RHEA:18549]
Member: UTP--glucose-1-phosphate uridylyltransferase (EC 2.7.7.9). Genes: H920_17517 (A0A091CPY5)
  alpha-D-glucose 1-phosphate + UTP + H(+) = UDP-alpha-D-glucose + diphosphate [RHEA:19889]
